# Carbapenem biosynthesis - Haemophilus haemolyticus
KEGG pathway hhz00332
Organism: Haemophilus haemolyticus (Prokaryotes > Bacteria > other Gammaproteobacteria > Haemophilus)
The steps and any description are KEGG's general ones. This genome's genes are matched to them by orthology.
Class: Metabolism > Biosynthesis of other secondary metabolites

## Reactions
L-Glutamate => L-Glutamyl 5-phosphate. ATP + L-Glutamate <=> ADP + L-Glutamyl 5-phosphate (R00239, EC 2.7.2.11). Catalysed by glutamate 5-kinase: proB (NCTC10839_00130).
L-Glutamyl 5-phosphate => L-Glutamate 5-semialdehyde. L-Glutamate 5-semialdehyde + Orthophosphate + NADP+ <=> L-Glutamyl 5-phosphate + NADPH + H+ (R03313, EC 1.2.1.41). Catalysed by glutamate-5-semialdehyde dehydrogenase: proA (NCTC10839_01695).
